A KEGG organism pathway
Organism: Betta splendens (Siamese fighting fish) (Eukaryotes > Animals > Fishes > other Teleostei)
Derived from the reference map by orthology, which does not show that the pathway is active here.

## Interactions and regulation (reference wiring, genes placed by orthology)
Key: -> activation, -| inhibition, => induced expression, =| repressed expression, --- binding, -+- dissociation, ..> indirect effect, -/- lost interaction, ... state change.
admp group (admp, bmp2b, bmp16, bmp4, bmp6, 114846039 [BMP2]) -> bmpr1aa group (bmpr1aa, bmpr1ba, bmpr1bb, acvr1l, 114847396 [ACVR1])
bmpr1aa group -> smad1/smad5/smad9 (phosphorylation)
bmpr1aa group --- acvr2ab group (acvr2ab, 114847607 [BMPR2], 114865648 [BMPR2], 114846906 [ACVR2A]); the complex of hjv + neo1a
the complex of smad10a group (smad10a, smad4a, 114842818 [SMAD4], 114862819 [SMAD4]) + smad1/smad5/smad9 => hamp
the complex of Fe3+ + 114844723 [TF]/114844725 [TF] -> tfr1a/tfr1b/114844087 [TFRC]
tfr1a/tfr1b/114844087 [TFRC] -> tfr2
tfr2 --- hjv
Fe3+ --- 114844723 [TF]/114844725 [TF]
neo1a --- hjv
rgmd/rgma/rgmb --- bmpr1aa group
smad1/smad5/smad9 -> smad10a group
grem2a/grem1b/114849511 [GREM] -| bmp2b group (admp, bmp2b, bmp16, bmp4, bmp5, bmp6, bmp7b, bmp8a, gdf5, gdf6a, gdf6b, gdf7, amh, 114846039 [BMP2], 114856062 [BMP7], 114856215 [GDF5])
bmp2b group -> 114847607 [BMPR2]/114865648 [BMPR2]
nbl1 -| bmp2b group
chrd -| bmp2b group
bmp16 group (admp, bmp2b, bmp16, bmp4, 114846039 [BMP2]) -> bmpr1aa group
nog3/nog2/nog1 -| bmp2b group
the complex of smad10a group + smad1/smad5/smad9 => id1 group (id1, id2a, id3, id4)
mapk3/mapk1 -| smad1/smad5/smad9; smad2 group (smad2, smad3a, smad3b, 114862382 [SMAD2])
smad2 group -> smad10a group
tmem53/si:dkey-5i3.5/114862948 [TMEM53] -| smad1/smad5/smad9
lemd3 -| smad1/smad5/smad9; smad2 group
thbs1b/114848130 [THBS1] -| ltbp1
ltbp1 -| tgfb1a group (tgfb1a, tgfb2, tgfb5, tgfb3, 114849930 [TGFB3])
tgfb1a group -> tgfbr2l/114865692 [TGFBR2]
tgfbr2l/114865692 [TGFBR2] -> rhoaa group (rhoaa, rhoab, 114855843 [RHOA], 114856260 [RHOA], 114858233 [RHOA], 114858620 [RHOA]); ppp2r1bb group (ppp2r1bb, ppp2cab, 114862288 [PPP2C], 114864542 [PPP2C])
ppp2r1bb group -> rps6kb1b/rps6kb1a/114851687 [RPS6KB] (dephosphorylation)
rhoaa group -> rock1
dcn -| tgfb1a group
tnfa -> smad6b/smad7 (indirect effect)
smad6b/smad7 -| smad2 group; smad1/smad5/smad9
smad6b/smad7 --- smurf2/smurf1/114861380 [SMURF]
smurf2/smurf1/114861380 [SMURF] -| the complex of tgfbr2l/114865692 [TGFBR2] + tgfbr1b
tgfbr1b -> smad2 group (phosphorylation)
zfyve9a/zfyve9b/zfyve16 -+- smad2 group
the complex of smad10a group + smad2 group -> the complex of tfdp1a + e2f5/e2f4/114852311 [E2F4_5] + rbl1
the complex of tfdp1a + e2f5/e2f4/114852311 [E2F4_5] + rbl1 =| myca/mych
myca/mych -| cdkn2
the complex of skp1 + 114852913 [CUL1] + rbx1 -| smad2 group
skib/skia --- the complex of ncor1 + skila + hdac1/114848179 [HDAC1_2]/114849675 [HDAC1_2] + sin3aa/114851916 [SIN3A]
the complex of skib/skia + ncor1 + skila + hdac1/114848179 [HDAC1_2]/114849675 [HDAC1_2] + sin3aa/114851916 [SIN3A] -| smad10a group
fmoda/114858308 [FMOD] -| tgfb1a group
emp3a/114858906 [EMP3] --- tgfbr2l/114865692 [TGFBR2]
lrrc32/nrros/114864257 [LRRC32] -> tgfb1a group (binding/association)
tgif1/114856292 [TGIF2] -| smad2 group
the complex of sp1 + ep300a group (ep300a, crebbpa, ep300b, crebbpb) => cdkn2
fsta -| inhbab/inhbaa
inhbab/inhbaa -> acvr2ba group (acvr2ab, acvr2ba, 114846906 [ACVR2A], 114844641 [ACVR2B])
inhbab/inhbaa -| tgfb1a group; ndr2/spaw/114867394 [NODAL]
ndr2/spaw/114867394 [NODAL] -> acvr2ba group
lft1 -| tgfb1a group; ndr2/spaw/114867394 [NODAL]
acvr1l group (acvr1l, acvr1ba, 114847396 [ACVR1], 114856334 [ACVR1B]) -> smad2 group (phosphorylation)
acvr1ba/114856334 [ACVR1B]/114847398 [ACVR1C] -> smad2 group (phosphorylation)
the complex of smad10a group + smad2 group => pitx2

## Genes
skp1 (114869350): S-phase kinase-associated protein 1 [K03094]
tnfa (114865591): tumor necrosis factor a (TNF superfamily, member 2) [K03156]
114852913: cullin 1 [K03347]
ppp2r1bb (114867941): serine\/threonine-protein phosphatase 2A 65 kDa regulatory subunit A beta isoform [K03456]
rbx1 (114860326): E3 ubiquitin-protein ligase RBX1 [K03868; EC 2.3.2.32]
mapk3 (114860359): mitogen-activated protein kinase 3 [K04371; EC 2.7.11.24]
mapk1 (114861888): mitogen-activated protein kinase 1 isoform X1 [K04371; EC 2.7.11.24]
myca (114854531): transcriptional regulator Myc-A isoform X1 [K04377]
mych (114855486): myelocytomatosis oncogene homolog [K04377]
114862288: serine/threonine-protein phosphatase 2A catalytic subunit beta isoform [K04382; EC 3.1.3.16]
114864542: serine/threonine-protein phosphatase 2A catalytic subunit alpha isoform-like [K04382; EC 3.1.3.16]
ppp2cab (114869599): serine/threonine-protein phosphatase 2A catalytic subunit alpha isoform [K04382; EC 3.1.3.16]
tgfbr2l (114846902): TGF-beta receptor type-2 isoform X1 [K04388; EC 2.7.11.30]
114865692: TGF-beta receptor type-2-like [K04388; EC 2.7.11.30]
ep300a (114846151): histone acetyltransferase p300 isoform X1 [K04498; EC 2.3.1.48]
crebbpa (114851074): CREB-binding protein isoform X1 [K04498; EC 2.3.1.48]
ep300b (114860119): histone acetyltransferase p300 isoform X1 [K04498; EC 2.3.1.48]
crebbpb (114861050): CREB binding protein b isoform X1 [K04498; EC 2.3.1.48]
114862382: mothers against decapentaplegic homolog 2 [K04500]
smad2 (114866885): mothers against decapentaplegic homolog 2 [K04500]
114842818: mothers against decapentaplegic homolog 4 [K04501]
114862819: mothers against decapentaplegic homolog 4 [K04501]
smad10a (114865467): mothers against decapentaplegic homolog 4 isoform X1 [K04501]
smad4a (114866478): mothers against decapentaplegic homolog 4a [K04501]
114855843: rho-related GTP-binding protein RhoA-B [K04513]
114856260: rho-related GTP-binding protein RhoA-D [K04513]
114858233: rho-related GTP-binding protein RhoA-C-like [K04513]
114858620: rho-related GTP-binding protein RhoA-D-like [K04513]
rhoaa (114859320): rho-related GTP-binding protein RhoA-A [K04513]
rhoab (114859359): rho-related GTP-binding protein RhoA-B isoform X1 [K04513]
rock1 (114844307): rho-associated protein kinase 1 isoform X1 [K04514; EC 2.7.11.39]
ncor1 (114870063): nuclear receptor corepressor 1 isoform X1 [K04650]
chrd (114868690): chordin [K04657]
nog3 (114845451): noggin [K04658]
nog2 (114846462): noggin [K04658]
nog1 (114861133): noggin [K04658]
dcn (114862729): decorin [K04660]
fsta (114862477): follistatin [K04661]
bmp4 (114849003): bone morphogenetic protein 4 [K04662]
bmp5 (114841756): bone morphogenetic protein 5 [K04663]
114856215: growth differentiation factor 5 [K04664]
gdf5 (114856280): growth differentiation factor 5 [K04664]
amh (114853723): anti-mullerian hormone [K04665]
ndr2 (114845913): nodal [K04666]
spaw (114862205): nodal [K04666]
114867394: nodal [K04666]
inhbab (114845186): inhibin beta A chain [K04667]
inhbaa (114853965): inhibin beta A chain [K04667]
lft1 (114850192): left-right determination factor [K04668]
acvr2ab (114845792): activin receptor type-2A isoform X1 [K04670; EC 2.7.11.30]
114846906: activin receptor type-2A-like isoform X1 [K04670; EC 2.7.11.30]
114847607: LOW QUALITY PROTEIN: bone morphogenetic protein receptor type-2-like [K04671; EC 2.7.11.30]
114865648: bone morphogenetic protein receptor type-2-like [K04671; EC 2.7.11.30]
bmpr1aa (114841994): bone morphogenetic protein receptor, type IAa isoform X1 [K04673; EC 2.7.11.30]
tgfbr1b (114853302): TGF-beta receptor type-1b isoform X1 [K04674; EC 2.7.11.30]
114847396: activin receptor type-1-like [K04675; EC 2.7.11.30]
acvr1l (114848128): activin receptor type-1 [K04675; EC 2.7.11.30]
smad1 (114859355): mothers against decapentaplegic homolog 1 [K04676]
smad6b (114857246): mothers against decapentaplegic homolog 6 [K04677]
smurf2 (114860165): E3 ubiquitin-protein ligase SMURF2 [K04678; EC 2.3.2.26]
smurf1 (114860169): E3 ubiquitin-protein ligase SMURF1 isoform X1 [K04678; EC 2.3.2.26]
114861380: E3 ubiquitin-protein ligase SMURF2-like isoform X1 [K04678; EC 2.3.2.26]
zfyve9a (114843913): MAD, mothers against decapentaplegic interacting protein [K04679]
zfyve9b (114853388): MAD, mothers against decapentaplegic interacting protein [K04679]
zfyve16 (114866916): MAD, mothers against decapentaplegic interacting protein [K04679]
id1 (114855071): DNA-binding protein inhibitor ID-1 [K04680]
rbl1 (114855748): LOW QUALITY PROTEIN: retinoblastoma-like protein 1 [K04681]
e2f5 (114845059): transcription factor E2F5 isoform X1 [K04682]
114852311: transcription factor E2F4-like [K04682]
e2f4 (114857793): transcription factor E2F4 [K04682]
tfdp1a (114847254): transcription factor Dp-1a [K04683]
sp1 (114855393): transcription factor Sp1 isoform X1 [K04684]
cdkn2 (114854505): cyclin-dependent kinase inhibitor 2B [K04685]
pitx2 (114864801): pituitary homeobox 2 isoform X1 [K04686]
114851687: ribosomal protein S6 kinase beta-2-like isoform X1 [K04688; EC 2.7.11.1]
rps6kb1b (114868250): ribosomal protein S6 kinase beta-1 [K04688; EC 2.7.11.1]
rps6kb1a (114869494): ribosomal protein S6 kinase beta-1 [K04688; EC 2.7.11.1]
114848179: probable histone deacetylase 1-B [K06067; EC 3.5.1.98]
114849675: histone deacetylase 2 [K06067; EC 3.5.1.98]
hdac1 (114865711): histone deacetylase 1 [K06067; EC 3.5.1.98]
114844087: transferrin receptor protein 1-like isoform X2 [K06503]
tfr1a (114844089): transferrin receptor 1a [K06503]
tfr1b (114853573): transferrin receptor 1b [K06503]
neo1a (114852500): neogenin [K06766]
fbn1 (114842852): fibrillin-1 isoform X1 [K06825]
rgmb (114862596): RGM domain family member B [K06847]
fmoda (114856042): fibromodulin [K08121]
114858308: fibromodulin [K08121]
114851916: paired amphipathic helix protein Sin3a-like [K11644]
sin3aa (114857510): SIN3 transcription regulator family member Aa isoform X3 [K11644]
tgfb1a (114867748): transforming growth factor beta-1 [K13375]
tgfb2 (114842806): transforming growth factor beta-2 [K13376]
tgfb5 (114864697): transforming growth factor beta-2 [K13376]
tgfb3 (114847976): transforming growth factor beta-3 [K13377]
114849930: transforming growth factor beta-3 [K13377]
114856334: LOW QUALITY PROTEIN: activin receptor type-1B-like [K13567; EC 2.7.11.30]
acvr1ba (114858182): activin A receptor type 1Ba [K13567; EC 2.7.11.30]
114847398: activin receptor type-1C isoform X1 [K13568; EC 2.7.11.30]
bmpr1ba (114862607): bone morphogenetic protein receptor type-1B [K13578; EC 2.7.11.30]
bmpr1bb (114866477): bone morphogenetic protein receptor, type IBb [K13578; EC 2.7.11.30]
114844641: activin receptor type-2B-like [K13596; EC 2.7.11.30]
acvr2ba (114853960): activin receptor type-2B [K13596; EC 2.7.11.30]
114844723: serotransferrin-like [K14736]
114844725: serotransferrin-like [K14736]
bmp6 (114853430): bone morphogenetic protein 6 [K16620]
114856062: bone morphogenetic protein 7 [K16621]
bmp7b (114858325): bone morphogenetic protein 7 [K16621]
bmp8a (114865216): bone morphogenetic protein 8 [K16622]
smad5 (114864524): mothers against decapentaplegic homolog 5 [K16790]
smad9 (114869069): mothers against decapentaplegic homolog 9 [K16791]
114848130: thrombospondin-1-like [K16857]
thbs1b (114849528): thrombospondin-1 [K16857]
id2a (114848017): DNA-binding protein inhibitor ID-2a [K17693]
id3 (114848868): DNA-binding protein inhibitor ID-3 [K17694]
id4 (114843208): DNA-binding protein inhibitor ID-4 [K17695]
skila (114845065): Ski-like protein [K18499]
tgif1 (114854793): homeobox protein TGIF1 isoform X1 [K19383]
lemd3 (114861980): inner nuclear membrane protein Man1 [K19410]
114856292: nascent polypeptide-associated complex subunit alpha, muscle-specific form [K19553]
nbl1 (114855845): neuroblastoma suppressor of tumorigenicity 1 [K19558]
ltbp1 (114870414): latent transforming growth factor beta binding protein 1 [K19559]
smad7 (114867076): mothers against decapentaplegic homolog 7 [K19631]
gdf6a (114843718): growth differentiation factor 6 [K20012]
gdf6b (114865596): growth differentiation factor 6 [K20012]
gdf7 (114848498): growth differentiation factor 7 [K20013]
admp (114845015): bone morphogenetic protein 2 [K21283]
114846039: bone morphogenetic protein 2 [K21283]
bmp2b (114849955): bone morphogenetic protein 2 [K21283]
bmp16 (114867783): bone morphogenetic protein 2 [K21283]
rgmd (114854297): repulsive guidance molecule A [K23096]
rgma (114856882): repulsive guidance molecule A [K23096]
hjv (114843582): hemojuvelin [K23100]
hamp (114842865): hepcidin [K23106]
grem2a (114841852): gremlin [K23318]
grem1b (114848943): gremlin [K23318]
114849511: gremlin [K23318]
114852034: thrombospondin type-1 domain-containing protein 4 [K23377]
adamtsl7 (114852501): thrombospondin type-1 domain-containing protein 4 [K23377]
smad3a (114852068): mothers against decapentaplegic homolog 3a [K23605]
smad3b (114857452): mothers against decapentaplegic homolog 3b [K23605]
tfr2 (114868079): transferrin receptor protein 2 [K23910]
emp3a (114856246): epithelial membrane protein 3 [K26257]
114858906: epithelial membrane protein 3 [K26257]
114864257: transforming growth factor beta activator LRRC32 [K26316]
lrrc32 (114868975): transforming growth factor beta activator LRRC32 [K26316]
nrros (114854611): transforming growth factor beta activator LRRC33 [K26317]
skib (114856092): Ski oncogene [K26503]
skia (114858625): Ski oncogene [K26503]
tmem53 (114844255): transmembrane protein 53 [K28359]
si:dkey-5i3.5 (114857397): transmembrane protein 53 [K28359]
114862948: transmembrane protein 53 [K28359]

Name of this pathway: TGF-beta signaling pathway - Betta splendens (Siamese fighting fish)
KEGG pathway bspl04350
Class: Environmental Information Processing > Signal transduction
